AGORA2 Bacillus megaterium SF185: Reactions with no subsystem
Organism: Bacillus megaterium SF185
22 reactions and 41 genes.

1. ATP synthase (four protons for one ATP) (ATPS4), EC 3.6.3.14
   ADP [cytosol] + 4 H+ [extracellular space] + phosphate [cytosol] → ATP [cytosol] + H2O [cytosol] + 3 H+ [cytosol]
   Genes: Bacillus_megaterium_SF185__.RAST.CDS.1147 and unknown gene and Bacillus_megaterium_SF185__.RAST.CDS.1155 and Bacillus_megaterium_SF185__.RAST.CDS.1149 and unknown gene and Bacillus_megaterium_SF185__.RAST.CDS.1151 and unknown gene and Bacillus_megaterium_SF185__.RAST.CDS.1150 and Bacillus_megaterium_SF185__.RAST.CDS.1148

2. cytochrome oxidase bd (ubiquinol-8: 2 protons) (CYTBD), EC 1.10.3.14
   2 H+ [cytosol] + 0.5 O2 [cytosol] + Ubiquinol-8 [cytosol] → H2O [cytosol] + 2 H+ [extracellular space] + Ubiquinone-8 [cytosol]
   Genes: Bacillus_megaterium_SF185__.RAST.CDS.2271 or Bacillus_megaterium_SF185__.RAST.CDS.2272 or ((Bacillus_megaterium_SF185__.RAST.CDS.5449 or Bacillus_megaterium_SF185__.RAST.CDS.1232) and (Bacillus_megaterium_SF185__.RAST.CDS.5448 or Bacillus_megaterium_SF185__.RAST.CDS.1234 or Bacillus_megaterium_SF185__.RAST.CDS.1233)) or (unknown gene and Bacillus_megaterium_SF185__.RAST.CDS.5292 and unknown genes and (Bacillus_megaterium_SF185__.RAST.CDS.1231 or Bacillus_megaterium_SF185__.RAST.CDS.4635) and unknown gene and Bacillus_megaterium_SF185__.RAST.CDS.1230)

3. menaquinol oxidase (7:2 protons) (CYTB_B3), EC 1.10.3.12
   4 H+ [cytosol] + Menaquinol 7 [cytosol] + 0.5 O2 [cytosol] → H2O [cytosol] + 4 H+ [extracellular space] + Menaquinone 7 [cytosol]
   Genes: Bacillus_megaterium_SF185__.RAST.CDS.3621 and (Bacillus_megaterium_SF185__.RAST.CDS.3623 or Bacillus_megaterium_SF185__.RAST.CDS.2269) and (Bacillus_megaterium_SF185__.RAST.CDS.2270 or Bacillus_megaterium_SF185__.RAST.CDS.3622) and Bacillus_megaterium_SF185__.RAST.CDS.3620

4. Cytochrome-c reductase (menaquinol 7: 3 protons) (CYOR3), EC 1.10.2.2
   2 Ferricytochrome c [cytosol] + H+ [cytosol] + Menaquinol 7 [cytosol] ⇌ 2 Ferrocytochrome C [cytosol] + 3 H+ [extracellular space] + Menaquinone 7 [cytosol]
   Genes: Bacillus_megaterium_SF185__.RAST.CDS.4866 and Bacillus_megaterium_SF185__.RAST.CDS.4867 and Bacillus_megaterium_SF185__.RAST.CDS.4865

5. cytochrome-c oxidase (2 protons) (CYO1b), EC 1.9.3.1
   2 Ferrocytochrome C + 2 H+ + 0.5 O2 → 2 Ferricytochrome c + H2O  (cytosol)
   Genes: Bacillus_megaterium_SF185__.RAST.CDS.1700 or Bacillus_megaterium_SF185__.RAST.CDS.1703 or Bacillus_megaterium_SF185__.RAST.CDS.1701 or Bacillus_megaterium_SF185__.RAST.CDS.1702

6. cytochrome-c oxidase (H+/e- = 2) (CYOO3), EC 1.9.3.1
   2 Ferrocytochrome C [cytosol] + 6 H+ [cytosol] + 0.5 O2 [cytosol] → 2 Ferricytochrome c [cytosol] + H2O [cytosol] + 4 H+ [extracellular space]
   Genes: Bacillus_megaterium_SF185__.RAST.CDS.1701 and Bacillus_megaterium_SF185__.RAST.CDS.1700 and Bacillus_megaterium_SF185__.RAST.CDS.1703 and Bacillus_megaterium_SF185__.RAST.CDS.1702

7. FMNH2-dependent monooxygenase (FDMO), EC 1.14.14.5
   Reduced FMN + Isethionic acid + O2 → FMN + glycolaldehyde + H2O + H+ + Sulfite  (cytosol)
   Genes: Bacillus_megaterium_SF185__.RAST.CDS.833 or Bacillus_megaterium_SF185__.RAST.CDS.5280 or Bacillus_megaterium_SF185__.RAST.CDS.3363

8. FMNH2-dependent monooxygenase (methanesulfonate) (FDMO2), EC 1.14.14.34, 1.14.14.5, 1.14.14.
   Reduced FMN + methanesulfonate + O2 → formaldehyde + FMN + H2O + H+ + Sulfite  (cytosol)
   Genes: Bacillus_megaterium_SF185__.RAST.CDS.833 or Bacillus_megaterium_SF185__.RAST.CDS.3363 or Bacillus_megaterium_SF185__.RAST.CDS.5280

9. FMNH2-dependent monooxygenase (ethanesulfonate) (FDMO3)
   ethanesulfonate + Reduced FMN + O2 → Acetaldehyde + FMN + H2O + H+ + Sulfite  (cytosol)
   Genes: Bacillus_megaterium_SF185__.RAST.CDS.833 or Bacillus_megaterium_SF185__.RAST.CDS.5280 or Bacillus_megaterium_SF185__.RAST.CDS.3363

10. FMNH2-dependent monooxygenase (butanesulfonate) (FDMO4), EC 1.14.14.5
   butanesulfonate + Reduced FMN + O2 → Butanal + FMN + H2O + H+ + Sulfite  (cytosol)
   Genes: Bacillus_megaterium_SF185__.RAST.CDS.3363 or Bacillus_megaterium_SF185__.RAST.CDS.5280 or Bacillus_megaterium_SF185__.RAST.CDS.833

11. FMN-dependent monooxygenase (hexanesulfonate) (FDMO5)
   Reduced FMN + hexanesulfonate + O2 → FMN + H2O + H+ + hexanal + Sulfite  (cytosol)
   Genes: Bacillus_megaterium_SF185__.RAST.CDS.833 or Bacillus_megaterium_SF185__.RAST.CDS.5280 or Bacillus_megaterium_SF185__.RAST.CDS.3363

12. FMNH2-dependent monooxygenase (sulfoacetate) (FDMO6)
   Reduced FMN + O2 + sulfoacetate → FMN + glyoxylate + H2O + H+ + Sulfite  (cytosol)
   Genes: Bacillus_megaterium_SF185__.RAST.CDS.833 or Bacillus_megaterium_SF185__.RAST.CDS.5280 or Bacillus_megaterium_SF185__.RAST.CDS.3363

13. hydrogenase (ubiquinone-8: 2 protons) (HYD1), EC 1.12.99.6
   Hydrogen [cytosol] + 2 H+ [cytosol] + Ubiquinone-8 [cytosol] → 2 H+ [extracellular space] + Ubiquinol-8 [cytosol]
   Genes: unknown gene and (Bacillus_megaterium_SF185__.RAST.CDS.5448 or Bacillus_megaterium_SF185__.RAST.CDS.1233 or Bacillus_megaterium_SF185__.RAST.CDS.1234) and unknown genes

14. NADH dehydrogenase (ubiquinone-8 ) (NADH5), EC 1.6.5.3
   H+ + NADH + Ubiquinone-8 → NAD+ + Ubiquinol-8  (cytosol)
   Genes: Bacillus_megaterium_SF185__.RAST.CDS.963 or Bacillus_megaterium_SF185__.RAST.CDS.3096 or Bacillus_megaterium_SF185__.RAST.CDS.1580 or Bacillus_megaterium_SF185__.RAST.CDS.957

15. NADH dehydrogenase (demethylmenaquinone-8 & 0 protons) (NADH9), EC 1.6.5.3
   2-Demethylmenaquinone 8 + H+ + NADH → 2-Demethylmenaquinol 8 + NAD+  (cytosol)
   Genes: Bacillus_megaterium_SF185__.RAST.CDS.963 or Bacillus_megaterium_SF185__.RAST.CDS.1580 or Bacillus_megaterium_SF185__.RAST.CDS.957 or Bacillus_megaterium_SF185__.RAST.CDS.3096

16. Nitrate reductase (Ubiquinol-8) (NO3R1), EC 1.7.99.4
   2 H+ [cytosol] + Nitrate [cytosol] + Ubiquinol-8 [cytosol] → H2O [cytosol] + 2 H+ [extracellular space] + Nitrite [cytosol] + Ubiquinone-8 [cytosol]
   Genes: Bacillus_megaterium_SF185__.RAST.CDS.726

17. nitrite Reductase (NADH) (NTRIR2x), EC 1.7.1.15
   5 H+ + 3 NADH + Nitrite → 2 H2O + 3 NAD+ + Ammonium  (cytosol)
   Genes: Bacillus_megaterium_SF185__.RAST.CDS.726 and (Bacillus_megaterium_SF185__.RAST.CDS.725 or Bacillus_megaterium_SF185__.RAST.CDS.1475) and Bacillus_megaterium_SF185__.RAST.CDS.1476

18. Nitrite reductase (NADP) (NTRIR2y), EC 1.7.1.4
   5 H+ + 3 NADPH + Nitrite → 2 H2O + 3 NADP+ + Ammonium  (cytosol)
   Genes: (Bacillus_megaterium_SF185__.RAST.CDS.1475 or Bacillus_megaterium_SF185__.RAST.CDS.725) or Bacillus_megaterium_SF185__.RAST.CDS.1476

19. cytochrome oxidase bd (menaquinol-8: 2 protons) (CYTBD2), EC 1.10.3.12
   2 H+ [cytosol] + Menaquinol 8 [cytosol] + 0.5 O2 [cytosol] → H2O [cytosol] + 2 H+ [extracellular space] + Menaquinone 8 [cytosol]
   Genes: (Bacillus_megaterium_SF185__.RAST.CDS.5448 or Bacillus_megaterium_SF185__.RAST.CDS.1233 or Bacillus_megaterium_SF185__.RAST.CDS.1234) or Bacillus_megaterium_SF185__.RAST.CDS.2271 or (Bacillus_megaterium_SF185__.RAST.CDS.5449 or Bacillus_megaterium_SF185__.RAST.CDS.1232) or Bacillus_megaterium_SF185__.RAST.CDS.5292 or Bacillus_megaterium_SF185__.RAST.CDS.2272

20. NADH dehydrogenase (menaquinone-8 & 0 protons) (NADH10), EC 1.6.5.3
   H+ + Menaquinone 8 + NADH → Menaquinol 8 + NAD+  (cytosol)
   Genes: Bacillus_megaterium_SF185__.RAST.CDS.963 or Bacillus_megaterium_SF185__.RAST.CDS.957 or Bacillus_megaterium_SF185__.RAST.CDS.1580 or Bacillus_megaterium_SF185__.RAST.CDS.3096

21. Nitrate reductase (Menaquinol-8) (NO3R2), EC 1.7.99.4
   2 H+ [cytosol] + Menaquinol 8 [cytosol] + Nitrate [cytosol] → H2O [cytosol] + 2 H+ [extracellular space] + Menaquinone 8 [cytosol] + Nitrite [cytosol]
   Genes: (Bacillus_megaterium_SF185__.RAST.CDS.725 or Bacillus_megaterium_SF185__.RAST.CDS.1475) or Bacillus_megaterium_SF185__.RAST.CDS.726

22. bio1
   0.0030965 10-Formyltetrahydrofolate + 0.0030965 2-Demethylmenaquinone 8 + 0.0030965 5-Methyltetrahydrofolate + 0.0030965 acyl carrier protein + 0.025011 Peptidoglycan polymer (n subunits) + 0.0030965 Adenosylcobalamin + 0.42793 L-alanine + 0.0030965 S-Adenosyl-L-methionine + 0.2467 L-arginine + 0.20083 L-asparagine + 0.20083 L-aspartate + 40.1102 ATP + 0.0030965 calcium(2+) + 0.0030965 Chloride + 0.010648 cardiolipin (tetraoctadecanoyl, n-C18:0) + 0.010648 cardiolipin (14-methyl-hexadecanoyl, anteiso-C17) + 0.010648 cardiolipin (15-methyl-hexadecanoyl, iso-C17) + 0.0030965 CoA + 0.0030965 Co2+ + 0.084104 CTP + 0.0030965 Cu2+ + 0.076147 L-cysteine + 0.01984 dATP + 0.012206 dCTP + 0.012206 dGTP + DNA replication + 0.01984 dTTP + 0.0030965 FAD + 0.0030965 Fe2+ + 0.0030965 Fe3+ + 0.21909 L-glutamine + 0.21909 L-glutamate + 0.50987 Glycine + 0.001806 glycerol teichoic acid (n=45), linked, unsubstituted + 0.001806 glycerol teichoic acid (n=45), linked, D-ala substituted + 0.001806 glycerol teichoic acid (n=45), linked, glucose substituted + 0.0030965 Reduced glutathione + 0.13541 GTP + 35.5403 H2O + 0.079264 L-histidine + 0.2418 L-isoleucine + 0.0030965 potassium + 0.37539 L-leucine + 0.28544 L-lysine + 0.1278 L-methionine + 0.0030965 magnesium + 0.0030965 Mn2+ + 0.0030965 Menaquinone 8 + 0.0030965 NAD+ + 0.0030965 NADP+ + 0.010648 phosphatidylethanolamine (dioctadecanoyl, n-C18:0) + 0.010648 Phosphatidylethanolamine (14-methyl-hexadecanoyl, anteiso-C17) + 0.010648 Phosphatidylethanolamine (15-methyl-hexadecanoyl, iso-C17) + 0.010648 Phosphatidylglycerol (dioctadecanoyl, n-C18:0) + 0.010648 Phosphatidylglycerol (14-methyl-hexadecanoyl, anteiso-C17) + 0.010648 Phosphatidylglycerol (15-methyl-hexadecanoyl, iso-C17) + 0.15452 L-phenylalanine + 0.0030965 Protoheme + 0.18435 L-proline + Protein biosynthesis + 0.0030965 Putrescine + 0.0030965 Pyridoxal 5-phosphate + 0.0030965 Ubiquinone-8 + 0.0030965 Riboflavin + RNA transcription + 0.17946 L-serine + 0.0030965 Siroheme + 0.0030965 sulfate + 0.0030965 Spermidine + 0.001885 minor teichoic acid (acetylgalactosamine glucose phosphate, n=30) + 0.0030965 5,6,7,8-Tetrahydrofolate + 0.0030965 Thiamine diphosphate + 0.21107 L-threonine + 0.047202 L-tryptophan + 0.12068 L-tyrosine + 0.025011 Undecaprenyl diphosphate + 0.090832 UTP + 0.35223 L-valine + 0.0030965 Zinc → 0.025011 Peptidoglycan polymer (n-1 subunits) + 40 ADP + 0.0030965 apoprotein + Produced biomass + 0.0030965 Cobinamide + 0.0030965 5,6-Dimethylbenzimidazole + 40 H+ + 39.9969 phosphate + 0.48461 Diphosphate  (cytosol)